(R)-pantothenate biosynthesis in Bradyrhizobium ivorense

Class: Cofactor biosynthesis. Proteins placed by automatic annotation (unreviewed entries).

Sub-pathway: (R)-pantoate from 3-methyl-2-oxobutanoate
Step 1 of 2: 3-methyl-2-oxobutanoate hydroxymethyltransferase (EC 2.1.2.11). Genes: panB (CI1B_39740, A0A508TDD9)
  (6R)-5,10-methylene-5,6,7,8-tetrahydrofolate + 3-methyl-2-oxobutanoate + H2O = 2-dehydropantoate + (6S)-5,6,7,8-tetrahydrofolate [RHEA:11824]
Step 2 of 2: 2-dehydropantoate 2-reductase (EC 1.1.1.169). Genes: panE (CI1B_06430, A0A508SST9), CI1B_02280 (A0A508STR3), CI1B_17020 (A0A508SX31), CI1B_17290 (A0A508SXQ8), CI1B_38190 (A0A508T9J4), CI1B_63120 (A0A508TPW2), odh (CI1B_77120, A0A508TYK9)
  (R)-pantoate + NADP(+) = 2-dehydropantoate + NADPH + H(+) [RHEA:16233]

Sub-pathway: beta-alanine from L-aspartate
Step 1 of 1: aspartate 1-decarboxylase (EC 4.1.1.11). Genes: panD (CI1B_23320, A0A508T045)
  L-aspartate + H(+) = beta-alanine + CO2 [RHEA:19497]

Sub-pathway: (R)-pantothenate from (R)-pantoate and beta-alanine
Step 1 of 1: pantoate--beta-alanine ligase (AMP-forming) (EC 6.3.2.1). Genes: panC (CI1B_59390, A0A508TMF4)
  (R)-pantoate + beta-alanine + ATP = (R)-pantothenate + AMP + diphosphate + H(+) [RHEA:10912]
